AGORA2 Butyrivibrio fibrisolvens 16 4: Fatty acid synthesis
Organism: Butyrivibrio fibrisolvens 16 4
105 reactions and 13 genes.

reaction | equation | compartment | EC | gene rule | PMID
3OAS100: 3-oxoacyl-[acyl-carrier-protein] synthase (n-C10:0) | proton + Malonyl-[acyl-carrier protein] + Octanoyl-ACP (n-C8:0ACP) => 3-Oxodecanoyl-[acyl-carrier protein] + acyl carrier protein + Carbon dioxide | cytosol | 2.3.1.41 | 657324.3.peg.597 and 657324.3.peg.598 and 657324.3.peg.602 | -
3OAR100: 3-oxoacyl-[acyl-carrier-protein] reductase (n-C10:0) | 3-Oxodecanoyl-[acyl-carrier protein] + proton + Nicotinamide adenine dinucleotide phosphate - reduced <=> (R)-3-Hydroxydecanoyl-[acyl-carrier protein] + Nicotinamide adenine dinucleotide phosphate | cytosol | 1.1.1.100 | 657324.3.peg.1452 or 657324.3.peg.245 or 657324.3.peg.601 | -
3HAD100: 3-hydroxyacyl-[acyl-carrier-protein] dehydratase (n-C10:0) | (R)-3-Hydroxydecanoyl-[acyl-carrier protein] => Water + trans-Dec-2-enoyl-[acyl-carrier protein] | cytosol | 4.2.1.59 | 657324.3.peg.603 | -
3OAS10M11: 10-methyl-undecanoyl-ACPmalonyl-[acyl-carrier-protein] C-acyltransferase (decarboxylating) | 10-methyl-undecanoyl-ACP + proton + Malonyl-[acyl-carrier protein] => 12-methyl-3-oxo-tridecanoyl-ACP + acyl carrier protein + Carbon dioxide | cytosol | 2.3.1.41 | 657324.3.peg.597 and 657324.3.peg.598 and 657324.3.peg.602 | -
3OAR12M13: 12-methyl-3-oxo-tridecanoyl-ACPNADP+ oxidoreductase | 12-methyl-3-oxo-tridecanoyl-ACP + proton + Nicotinamide adenine dinucleotide phosphate - reduced <=> 12-methyl-3-hydroxy-tridecanoyl-ACP + Nicotinamide adenine dinucleotide phosphate | cytosol | 1.1.1.100 | 657324.3.peg.1452 or 657324.3.peg.245 or 657324.3.peg.601 | -
3HAD12M13: 12-methyl-3-hydroxy-tridecanoyl-ACP hydro-lyase | 12-methyl-3-hydroxy-tridecanoyl-ACP => 12-methyl-trans-tridec-2-enoyl-ACP + Water | cytosol | 4.2.1.59 | 657324.3.peg.603 | -
3OAS10M12: 10-methyl-dodecanoyl-ACPmalonyl-[acyl-carrier-protein] C-acyltransferase (decarboxylating) | 10-methyl-dodecanoyl-ACP + proton + Malonyl-[acyl-carrier protein] => 12-methyl-3-oxo-tetra-decanoyl-ACP + acyl carrier protein + Carbon dioxide | cytosol | 2.3.1.41 | 657324.3.peg.597 and 657324.3.peg.598 and 657324.3.peg.602 | -
3OAR12M14: 12-methyl-3-oxo-tetra-decanoyl-ACPNADP+ oxidoreductase | 12-methyl-3-oxo-tetra-decanoyl-ACP + proton + Nicotinamide adenine dinucleotide phosphate - reduced <=> 12-methyl-3-hydroxy-tetra-decanoyl-ACP + Nicotinamide adenine dinucleotide phosphate | cytosol | 1.1.1.100 | 657324.3.peg.1452 or 657324.3.peg.245 or 657324.3.peg.601 | -
3HAD12M14: 12-methyl-3-hydroxy-tetra-decanoyl-ACP hydro-lyase | 12-methyl-3-hydroxy-tetra-decanoyl-ACP => 12-methyl-trans-tetra-dec-2-enoyl-ACP + Water | cytosol | 4.2.1.59 | 657324.3.peg.603 | -
3OAS11M12: 11-methyl-dodecanoyl-ACPmalonyl-[acyl-carrier-protein] C-acyltransferase (decarboxylating) | 11-methyl-dodecanoyl-ACP + proton + Malonyl-[acyl-carrier protein] => 13-methyl-3-oxo-tetra-decanoyl-ACP + acyl carrier protein + Carbon dioxide | cytosol | 2.3.1.41 | 657324.3.peg.597 and 657324.3.peg.598 and 657324.3.peg.602 | -
3OAR13M14: 13-methyl-3-oxo-tetra-decanoyl-ACPNADP+ oxidoreductase | 13-methyl-3-oxo-tetra-decanoyl-ACP + proton + Nicotinamide adenine dinucleotide phosphate - reduced <=> 13-methyl-3-hydroxy-tetra-decanoyl-ACP + Nicotinamide adenine dinucleotide phosphate | cytosol | 1.1.1.100 | 657324.3.peg.1452 or 657324.3.peg.245 or 657324.3.peg.601 | -
3HAD13M14: 13-methyl-3-hydroxy-tetra-decanoyl-ACP hydro-lyase | 13-methyl-3-hydroxy-tetra-decanoyl-ACP => 13-methyl-trans-tetra-dec-2-enoyl-ACP + Water | cytosol | 4.2.1.59 | 657324.3.peg.603 | -
3OAS120: 3-oxoacyl-[acyl-carrier-protein] synthase (n-C12:0) | Decanoyl-ACP (n-C10:0ACP) + proton + Malonyl-[acyl-carrier protein] => 3-Oxododecanoyl-[acyl-carrier protein] + acyl carrier protein + Carbon dioxide | cytosol | 2.3.1.41 | 657324.3.peg.597 and 657324.3.peg.598 and 657324.3.peg.602 | -
3OAR120: 3-oxoacyl-[acyl-carrier-protein] reductase (n-C12:0) | 3-Oxododecanoyl-[acyl-carrier protein] + proton + Nicotinamide adenine dinucleotide phosphate - reduced <=> (R)-3-Hydroxydodecanoyl-[acyl-carrier protein] + Nicotinamide adenine dinucleotide phosphate | cytosol | 1.1.1.100 | 657324.3.peg.1452 or 657324.3.peg.245 or 657324.3.peg.601 | -
3HAD120: 3-hydroxyacyl-[acyl-carrier-protein] dehydratase (n-C12:0) | (R)-3-Hydroxydodecanoyl-[acyl-carrier protein] => Water + trans-Dodec-2-enoyl-[acyl-carrier protein] | cytosol | 4.2.1.59 | 657324.3.peg.603 | -
3OAS12M13: 12-methyl-tridecanoyl-ACPmalonyl-[acyl-carrier-protein] C-acyltransferase (decarboxylating) | 12-methyl-tridecanoyl-ACP + proton + Malonyl-[acyl-carrier protein] => 14-methyl-3-oxo-pentadecanoyl-ACP + acyl carrier protein + Carbon dioxide | cytosol | 2.3.1.41 | 657324.3.peg.597 and 657324.3.peg.598 and 657324.3.peg.602 | -
3OAR14M15: 14-methyl-3-oxo-pentadecanoyl-ACPNADP+ oxidoreductase | 14-methyl-3-oxo-pentadecanoyl-ACP + proton + Nicotinamide adenine dinucleotide phosphate - reduced <=> 14-methyl-3-hydroxy-pentadecanoyl-ACP + Nicotinamide adenine dinucleotide phosphate | cytosol | 1.1.1.100 | 657324.3.peg.1452 or 657324.3.peg.245 or 657324.3.peg.601 | -
3HAD14M15: 14-methyl-3-hydroxy-pentadecanoyl-ACP hydro-lyase | 14-methyl-3-hydroxy-pentadecanoyl-ACP => 14-methyl-trans-pentadec-2-enoyl-ACP + Water | cytosol | 4.2.1.59 | 657324.3.peg.603 | -
3OAS12M14: 12-methyl-tetra-decanoyl-ACPmalonyl-[acyl-carrier-protein] C-acyltransferase (decarboxylating) | 12-methyl-tetra-decanoyl-ACP + proton + Malonyl-[acyl-carrier protein] => 14-methyl-3-oxo-hexa-decanoyl-ACP + acyl carrier protein + Carbon dioxide | cytosol | 2.3.1.41 | 657324.3.peg.597 and 657324.3.peg.598 and 657324.3.peg.602 | -
3OAR14M16: 14-methyl-3-oxo-hexa-decanoyl-ACPNADP+ oxidoreductase | 14-methyl-3-oxo-hexa-decanoyl-ACP + proton + Nicotinamide adenine dinucleotide phosphate - reduced <=> 14-methyl-3-hydroxy-hexa-decanoyl-ACP + Nicotinamide adenine dinucleotide phosphate | cytosol | 1.1.1.100 | 657324.3.peg.1452 or 657324.3.peg.245 or 657324.3.peg.601 | -
3HAD14M16: 14-methyl-3-hydroxy-hexa-decanoyl-ACP hydro-lyase | 14-methyl-3-hydroxy-hexa-decanoyl-ACP => 14-methyl-trans-hexa-dec-2-enoyl-ACP + Water | cytosol | 4.2.1.59 | 657324.3.peg.603 | -
3OAS13M14: 13-methyl-tetra-decanoyl-ACPmalonyl-[acyl-carrier-protein] C-acyltransferase (decarboxylating) | 13-methyl-tetra-decanoyl-ACP + proton + Malonyl-[acyl-carrier protein] => 15-methyl-3-oxo-hexa-decanoyl-ACP + acyl carrier protein + Carbon dioxide | cytosol | 2.3.1.41 | 657324.3.peg.597 and 657324.3.peg.598 and 657324.3.peg.602 | -
3OAR15M16: 15-methyl-3-oxo-hexa-decanoyl-ACPNADP+ oxidoreductase | 15-methyl-3-oxo-hexa-decanoyl-ACP + proton + Nicotinamide adenine dinucleotide phosphate - reduced <=> 15-methyl-3-hydroxy-hexa-decanoyl-ACP + Nicotinamide adenine dinucleotide phosphate | cytosol | 1.1.1.100 | 657324.3.peg.1452 or 657324.3.peg.245 or 657324.3.peg.601 | -
3HAD15M16: 15-methyl-3-hydroxy-hexa-decanoyl-ACP hydro-lyase | 15-methyl-3-hydroxy-hexa-decanoyl-ACP => 15-methyl-trans-hexa-dec-2-enoyl-ACP + Water | cytosol | 4.2.1.59 | 657324.3.peg.603 | -
3OAS140: 3-oxoacyl-[acyl-carrier-protein] synthase (n-C14:0) | Dodecanoyl-ACP (n-C12:0ACP) + proton + Malonyl-[acyl-carrier protein] => 3-Oxotetradecanoyl-[acyl-carrier protein] + acyl carrier protein + Carbon dioxide | cytosol | 2.3.1.41 | 657324.3.peg.597 and 657324.3.peg.598 and 657324.3.peg.602 | -
3OAR140: 3-oxoacyl-[acyl-carrier-protein] reductase (n-C14:0) | 3-Oxotetradecanoyl-[acyl-carrier protein] + proton + Nicotinamide adenine dinucleotide phosphate - reduced <=> (R)-3-Hydroxytetradecanoyl-[acyl-carrier protein] + Nicotinamide adenine dinucleotide phosphate | cytosol | 1.1.1.100 | 657324.3.peg.1452 or 657324.3.peg.245 or 657324.3.peg.601 | -
3HAD140: 3-hydroxyacyl-[acyl-carrier-protein] dehydratase (n-C14:0) | (R)-3-Hydroxytetradecanoyl-[acyl-carrier protein] => Water + trans-Tetradec-2-enoyl-[acyl-carrier protein] | cytosol | 4.2.1.59 | 657324.3.peg.603 | -
3OAS160: 3-oxoacyl-[acyl-carrier-protein] synthase (n-C16:0) | proton + Malonyl-[acyl-carrier protein] + Myristoyl-ACP (n-C14:0ACP) => 3-Oxohexadecanoyl-[acyl-carrier protein] + acyl carrier protein + Carbon dioxide | cytosol | 2.3.1.41 | 657324.3.peg.597 and 657324.3.peg.598 and 657324.3.peg.602 | -
3OAR160: 3-oxoacyl-[acyl-carrier-protein] reductase (n-C16:0) | 3-Oxohexadecanoyl-[acyl-carrier protein] + proton + Nicotinamide adenine dinucleotide phosphate - reduced <=> R-3-hydroxypalmitoyl-[acyl-carrier protein] + Nicotinamide adenine dinucleotide phosphate | cytosol | 1.1.1.100 | 657324.3.peg.1452 or 657324.3.peg.245 or 657324.3.peg.601 | -
3HAD160: 3-hydroxyacyl-[acyl-carrier-protein] dehydratase (n-C16:0) | R-3-hydroxypalmitoyl-[acyl-carrier protein] => Water + trans-Hexadec-2-enoyl-[acyl-carrier protein] | cytosol | 4.2.1.59 | 657324.3.peg.603 | -
3OAS180: 3-oxoacyl-[acyl-carrier-protein] synthase (n-C18:0) | proton + Malonyl-[acyl-carrier protein] + Palmitoyl-ACP (n-C16:0ACP) => 3-Oxooctadecanoyl-[acyl-carrier protein] + acyl carrier protein + Carbon dioxide | cytosol | 2.3.1.41 | 657324.3.peg.597 and 657324.3.peg.598 and 657324.3.peg.602 | -
3OAR180: 3-oxoacyl-[acyl-carrier-protein] reductase (n-C18:0) | 3-Oxooctadecanoyl-[acyl-carrier protein] + proton + Nicotinamide adenine dinucleotide phosphate - reduced <=> (R)-3-Hydroxyoctadecanoyl-[acyl-carrier protein] + Nicotinamide adenine dinucleotide phosphate | cytosol | 1.1.1.100 | 657324.3.peg.1452 or 657324.3.peg.245 or 657324.3.peg.601 | -
3HAD180: 3-hydroxyacyl-[acyl-carrier-protein] dehydratase (n-C18:0) | (R)-3-Hydroxyoctadecanoyl-[acyl-carrier protein] => Water + trans-octadec-2-enoyl-[acyl-carrier protein] | cytosol | 4.2.1.59 | 657324.3.peg.603 | -
3OAS2M3: 2-methylpropionyl-ACPmalonyl-[acyl-carrier-protein] C-acyltransferase (decarboxylating) | 2-methylpropionyl-ACP,isobutyryl-ACP + proton + Malonyl-[acyl-carrier protein] => 4-methyl-3-oxo-pentanoyl-ACP + acyl carrier protein + Carbon dioxide | cytosol | 2.3.1.41 | 657324.3.peg.597 and 657324.3.peg.598 and 657324.3.peg.602 | -
3OAR4M5: 4-methyl-3-oxo-pentanoyl-ACPNADP+ oxidoreductase | 4-methyl-3-oxo-pentanoyl-ACP + proton + Nicotinamide adenine dinucleotide phosphate - reduced <=> 4-methyl-3-hydroxy-pentanoyl-ACP + Nicotinamide adenine dinucleotide phosphate | cytosol | 1.1.1.100 | 657324.3.peg.1452 or 657324.3.peg.245 or 657324.3.peg.601 | -
3HAD4M5: 4-methyl-3-hydroxy-pentanoyl-ACP hydro-lyase | 4-methyl-3-hydroxy-pentanoyl-ACP => 4-methyl-trans-pent-2-enoyl-ACP + Water | cytosol | 4.2.1.59 | 657324.3.peg.603 | -
3OAS3M4: 3-methylbutanoyl-ACPmalonyl-[acyl-carrier-protein] C-acyltransferase (decarboxylating) | 3-methylbutanoyl-ACP,isovaleryl-ACP + proton + Malonyl-[acyl-carrier protein] => 5-methyl-3-oxo-hexanoyl-ACP + acyl carrier protein + Carbon dioxide | cytosol | 2.3.1.41 | 657324.3.peg.597 and 657324.3.peg.598 and 657324.3.peg.602 | -
3OAR5M6: 5-methyl-3-oxo-hexanoyl-ACPNADP+ oxidoreductase | 5-methyl-3-oxo-hexanoyl-ACP + proton + Nicotinamide adenine dinucleotide phosphate - reduced <=> 5-methyl-3-hydroxy-hexanoyl-ACP + Nicotinamide adenine dinucleotide phosphate | cytosol | 1.1.1.100 | 657324.3.peg.1452 or 657324.3.peg.245 or 657324.3.peg.601 | -
3HAD5M6: 5-methyl-3-hydroxy-hexanoyl-ACP hydro-lyase | 5-methyl-3-hydroxy-hexanoyl-ACP => 5-methyl-trans-hex-2-enoyl-ACP + Water | cytosol | 4.2.1.59 | 657324.3.peg.603 | -
3OAS4M3O6: 4-methyl-3-oxo-hexanoyl-ACPmalonyl-[acyl-carrier-protein] C-acyltransferase (decarboxylating) | 2-methylbutanoyl-ACP,2-methylbutyryl-ACP + proton + Malonyl-[acyl-carrier protein] => 4-methyl-3-oxo-hexanoyl-ACP + acyl carrier protein + Carbon dioxide | cytosol | 2.3.1.41 | 657324.3.peg.597 and 657324.3.peg.598 and 657324.3.peg.602 | -
3OAR4M6: 4-methyl-3-oxo-hexanoyl-ACPNADP+ oxidoreductase | 4-methyl-3-oxo-hexanoyl-ACP + proton + Nicotinamide adenine dinucleotide phosphate - reduced <=> 4-methyl-3-hydroxy-hexanoyl-ACP + Nicotinamide adenine dinucleotide phosphate | cytosol | 1.1.1.100 | 657324.3.peg.1452 or 657324.3.peg.245 or 657324.3.peg.601 | -
3HAD4M6: 4-methyl-3-hydroxy-hexanoyl-ACP hydro-lyase | 4-methyl-3-hydroxy-hexanoyl-ACP => 4-methyl-trans-hex-2-enoyl-ACP + Water | cytosol | 4.2.1.59 | 657324.3.peg.603 | -
3OAS4M5: 4-methyl-pentanoyl-ACPmalonyl-[acyl-carrier-protein] C-acyltransferase (decarboxylating) | 4-methyl-pentanoyl-ACP + proton + Malonyl-[acyl-carrier protein] => 6-methyl-3-oxo-heptanoyl-ACP + acyl carrier protein + Carbon dioxide | cytosol | 2.3.1.41 | 657324.3.peg.597 and 657324.3.peg.598 and 657324.3.peg.602 | -
3OAR6M7: 6-methyl-3-oxo-heptanoyl-ACPNADP+ oxidoreductase | 6-methyl-3-oxo-heptanoyl-ACP + proton + Nicotinamide adenine dinucleotide phosphate - reduced <=> 6-methyl-3-hydroxy-heptanoyl-ACP + Nicotinamide adenine dinucleotide phosphate | cytosol | 1.1.1.100 | 657324.3.peg.1452 or 657324.3.peg.245 or 657324.3.peg.601 | -
3HAD6M7: 6-methyl-3-hydroxy-heptanoyl-ACP hydro-lyase | 6-methyl-3-hydroxy-heptanoyl-ACP => 6-methyl-trans-hept-2-enoyl-ACP + Water | cytosol | 4.2.1.59 | 657324.3.peg.603 | -
3OAS4M6: 4-methyl-hexanoyl-ACPmalonyl-[acyl-carrier-protein] C-acyltransferase (decarboxylating) | 4-methyl-hexanoyl-ACP + proton + Malonyl-[acyl-carrier protein] => 6-methyl-3-oxo-octanoyl-ACP + acyl carrier protein + Carbon dioxide | cytosol | 2.3.1.41 | 657324.3.peg.597 and 657324.3.peg.598 and 657324.3.peg.602 | -
3OAR6M8: 6-methyl-3-oxo-octanoyl-ACPNADP+ oxidoreductase | 6-methyl-3-oxo-octanoyl-ACP + proton + Nicotinamide adenine dinucleotide phosphate - reduced <=> 6-methyl-3-hydroxy-octanoyl-ACP + Nicotinamide adenine dinucleotide phosphate | cytosol | 1.1.1.100 | 657324.3.peg.1452 or 657324.3.peg.245 or 657324.3.peg.601 | -
3HAD6M8: 6-methyl-3-hydroxy-octanoyl-ACP hydro-lyase | 6-methyl-3-hydroxy-octanoyl-ACP => 6-methyl-trans-oct-2-enoyl-ACP + Water | cytosol | 4.2.1.59 | 657324.3.peg.603 | -
3OAS5M6: 5-methyl-hexanoyl-ACPmalonyl-[acyl-carrier-protein] C-acyltransferase (decarboxylating) | 5-methyl-hexanoyl-ACP + proton + Malonyl-[acyl-carrier protein] => 7-methyl-3-oxo-octanoyl-ACP + acyl carrier protein + Carbon dioxide | cytosol | 2.3.1.41 | 657324.3.peg.597 and 657324.3.peg.598 and 657324.3.peg.602 | -
3OAR7M8: 7-methyl-3-oxo-octanoyl-ACPNADP+ oxidoreductase | 7-methyl-3-oxo-octanoyl-ACP + proton + Nicotinamide adenine dinucleotide phosphate - reduced <=> 7-methyl-3-hydroxy-octanoyl-ACP + Nicotinamide adenine dinucleotide phosphate | cytosol | 1.1.1.100 | 657324.3.peg.1452 or 657324.3.peg.245 or 657324.3.peg.601 | -
3HAD7M8: 7-methyl-3-hydroxy-octanoyl-ACP hydro-lyase | 7-methyl-3-hydroxy-octanoyl-ACP => 7-methyl-trans-oct-2-enoyl-ACP + Water | cytosol | 4.2.1.59 | 657324.3.peg.603 | -
3OAS60: 3-oxoacyl-[acyl-carrier-protein] synthase (n-C6:0) | Butyryl-ACP (n-C4:0ACP) + proton + Malonyl-[acyl-carrier protein] => 3-Oxohexanoyl-[acyl-carrier protein] + acyl carrier protein + Carbon dioxide | cytosol | 2.3.1.41 | 657324.3.peg.597 and 657324.3.peg.598 and 657324.3.peg.602 | -
3OAR60: 3-oxoacyl-[acyl-carrier-protein] reductase (n-C6:0) | 3-Oxohexanoyl-[acyl-carrier protein] + proton + Nicotinamide adenine dinucleotide phosphate - reduced <=> (R)-3-Hydroxyhexanoyl-[acyl-carrier protein] + Nicotinamide adenine dinucleotide phosphate | cytosol | 1.1.1.100 | 657324.3.peg.1452 or 657324.3.peg.245 or 657324.3.peg.601 | -
3HAD60: 3-hydroxyacyl-[acyl-carrier-protein] dehydratase (n-C6:0) | (R)-3-Hydroxyhexanoyl-[acyl-carrier protein] => Water + trans-Hex-2-enoyl-[acyl-carrier protein] | cytosol | 4.2.1.59 | 657324.3.peg.603 | -
3OAS6M7: 6-methyl-heptanoyl-ACPmalonyl-[acyl-carrier-protein] C-acyltransferase (decarboxylating) | 6-methyl-heptanoyl-ACP + proton + Malonyl-[acyl-carrier protein] => 8-methyl-3-oxo-nonanoyl-ACP + acyl carrier protein + Carbon dioxide | cytosol | 2.3.1.41 | 657324.3.peg.597 and 657324.3.peg.598 and 657324.3.peg.602 | -
3OAR8M9: 8-methyl-3-oxo-nonanoyl-ACPNADP+ oxidoreductase | 8-methyl-3-oxo-nonanoyl-ACP + proton + Nicotinamide adenine dinucleotide phosphate - reduced <=> 8-methyl-3-hydroxy-nonanoyl-ACP + Nicotinamide adenine dinucleotide phosphate | cytosol | 1.1.1.100 | 657324.3.peg.1452 or 657324.3.peg.245 or 657324.3.peg.601 | -
3HAD8M9: 8-methyl-3-hydroxy-nonanoyl-ACP hydro-lyase | 8-methyl-3-hydroxy-nonanoyl-ACP => 8-methyl-trans-non-2-enoyl-ACP + Water | cytosol | 4.2.1.59 | 657324.3.peg.603 | -
3OAS6M8: 6-methyl-octanoyl-ACPmalonyl-[acyl-carrier-protein] C-acyltransferase (decarboxylating) | 6-methyl-octanoyl-ACP + proton + Malonyl-[acyl-carrier protein] => 8-methyl-3-oxo-decanoyl-ACP + acyl carrier protein + Carbon dioxide | cytosol | 2.3.1.41 | 657324.3.peg.597 and 657324.3.peg.598 and 657324.3.peg.602 | -
3OAR8M10: 8-methyl-3-oxo-decanoyl-ACPNADP+ oxidoreductase | 8-methyl-3-oxo-decanoyl-ACP + proton + Nicotinamide adenine dinucleotide phosphate - reduced <=> 8-methyl-3-hydroxy-decanoyl-ACP + Nicotinamide adenine dinucleotide phosphate | cytosol | 1.1.1.100 | 657324.3.peg.1452 or 657324.3.peg.245 or 657324.3.peg.601 | -
3HAD8M10: 8-methyl-3-hydroxy-decanoyl-ACP hydro-lyase | 8-methyl-3-hydroxy-decanoyl-ACP => 8-methyl-trans-dec-2-enoyl-ACP + Water | cytosol | 4.2.1.59 | 657324.3.peg.603 | -
3OAS7M8: 7-methyl-octanoyl-ACPmalonyl-[acyl-carrier-protein] C-acyltransferase (decarboxylating) | 7-methyl-octanoyl-ACP + proton + Malonyl-[acyl-carrier protein] => 9-methyl-3-oxo-decanoyl-ACP + acyl carrier protein + Carbon dioxide | cytosol | 2.3.1.41 | 657324.3.peg.597 and 657324.3.peg.598 and 657324.3.peg.602 | -
3OAR9M10: 9-methyl-3-oxo-decanoyl-ACPNADP+ oxidoreductase | 9-methyl-3-oxo-decanoyl-ACP + proton + Nicotinamide adenine dinucleotide phosphate - reduced <=> 9-methyl-3-hydroxy-decanoyl-ACP + Nicotinamide adenine dinucleotide phosphate | cytosol | 1.1.1.100 | 657324.3.peg.1452 or 657324.3.peg.245 or 657324.3.peg.601 | -
3HAD9M10: 9-methyl-3-hydroxy-decanoyl-ACP hydro-lyase | 9-methyl-3-hydroxy-decanoyl-ACP => 9-methyl-trans-dec-2-enoyl-ACP + Water | cytosol | 4.2.1.59 | 657324.3.peg.603 | -
3OAS80: 3-oxoacyl-[acyl-carrier-protein] synthase (n-C8:0) | proton + Hexanoyl-ACP (n-C6:0ACP) + Malonyl-[acyl-carrier protein] => 3-Oxooctanoyl-[acyl-carrier protein] + acyl carrier protein + Carbon dioxide | cytosol | 2.3.1.41 | 657324.3.peg.597 and 657324.3.peg.598 and 657324.3.peg.602 | -
3OAR80: 3-oxoacyl-[acyl-carrier-protein] reductase (n-C8:0) | 3-Oxooctanoyl-[acyl-carrier protein] + proton + Nicotinamide adenine dinucleotide phosphate - reduced <=> (R)-3-Hydroxyoctanoyl-[acyl-carrier protein] + Nicotinamide adenine dinucleotide phosphate | cytosol | 1.1.1.100 | 657324.3.peg.1452 or 657324.3.peg.245 or 657324.3.peg.601 | -
3HAD80: 3-hydroxyacyl-[acyl-carrier-protein] dehydratase (n-C8:0) | (R)-3-Hydroxyoctanoyl-[acyl-carrier protein] => Water + trans-Oct-2-enoyl-[acyl-carrier protein] | cytosol | 4.2.1.59 | 657324.3.peg.603 | -
3OAS8M10: 8-methyl-decanoyl-ACPmalonyl-[acyl-carrier-protein] C-acyltransferase (decarboxylating) | 8-methyl-decanoyl-ACP + proton + Malonyl-[acyl-carrier protein] => 10-methyl-3-oxo-dodecanoyl-ACP + acyl carrier protein + Carbon dioxide | cytosol | 2.3.1.41 | 657324.3.peg.597 and 657324.3.peg.598 and 657324.3.peg.602 | -
3OAR10M12: 10-methyl-3-oxo-dodecanoyl-ACPNADP+ oxidoreductase | 10-methyl-3-oxo-dodecanoyl-ACP + proton + Nicotinamide adenine dinucleotide phosphate - reduced <=> 10-methyl-3-hydroxy-dodecanoyl-ACP + Nicotinamide adenine dinucleotide phosphate | cytosol | 1.1.1.100 | 657324.3.peg.1452 or 657324.3.peg.245 or 657324.3.peg.601 | -
3HAD10M12: 10-methyl-3-hydroxy-dodecanoyl-ACP hydro-lyase | 10-methyl-3-hydroxy-dodecanoyl-ACP => 10-methyl-trans-dodec-2-enoyl-ACP + Water | cytosol | 4.2.1.59 | 657324.3.peg.603 | -
3OAS8M9: 8-methyl-nonanoyl-ACPmalonyl-[acyl-carrier-protein] C-acyltransferase (decarboxylating) | 8-methyl-nonanoyl-ACP + proton + Malonyl-[acyl-carrier protein] => 10-methyl-3-oxo-undecanoyl-ACP + acyl carrier protein + Carbon dioxide | cytosol | 2.3.1.41 | 657324.3.peg.597 and 657324.3.peg.598 and 657324.3.peg.602 | -
3OAR10M11: 10-methyl-3-oxo-undecanoyl-ACPNADP+ oxidoreductase | 10-methyl-3-oxo-undecanoyl-ACP + proton + Nicotinamide adenine dinucleotide phosphate - reduced <=> 10-methyl-3-hydroxy-undecanoyl-ACP + Nicotinamide adenine dinucleotide phosphate | cytosol | 1.1.1.100 | 657324.3.peg.1452 or 657324.3.peg.245 or 657324.3.peg.601 | -
3HAD10M11: 10-methyl-3-hydroxy-undecanoyl-ACP hydro-lyase | 10-methyl-3-hydroxy-undecanoyl-ACP => 10-methyl-trans-undec-2-enoyl-ACP + Water | cytosol | 4.2.1.59 | 657324.3.peg.603 | -
3OAS9M10: 9-methyl-decanoyl-ACPmalonyl-[acyl-carrier-protein] C-acyltransferase (decarboxylating) | 9-methyl-decanoyl-ACP + proton + Malonyl-[acyl-carrier protein] => 11-methyl-3-oxo-dodecanoyl-ACP + acyl carrier protein + Carbon dioxide | cytosol | 2.3.1.41 | 657324.3.peg.597 and 657324.3.peg.598 and 657324.3.peg.602 | -
3OAR11M12: 11-methyl-3-oxo-dodecanoyl-ACPNADP+ oxidoreductase | 11-methyl-3-oxo-dodecanoyl-ACP + proton + Nicotinamide adenine dinucleotide phosphate - reduced <=> 11-methyl-3-hydroxy-dodecanoyl-ACP + Nicotinamide adenine dinucleotide phosphate | cytosol | 1.1.1.100 | 657324.3.peg.1452 or 657324.3.peg.245 or 657324.3.peg.601 | -
3HAD11M12: 11-methyl-3-hydroxy-dodecanoyl-ACP hydro-lyase | 11-methyl-3-hydroxy-dodecanoyl-ACP => 11-methyl-trans-dodec-2-enoyl-ACP + Water | cytosol | 4.2.1.59 | 657324.3.peg.603 | -
ECOAH1R: 3-hydroxyacyl-CoA ((R)-3-hydroxybutanoyl-CoA) | (R)-3-hydroxybutanoyl-CoA(4-) <=> crotonoyl-CoA(4-) + Water | cytosol | 4.2.1.55 | 657324.3.peg.25 | -
ECOAH1: 3-hydroxyacyl-CoA dehydratase (3-hydroxybutanoyl-CoA) | (S)-3-hydroxybutanoyl-CoA(4-) <=> crotonoyl-CoA(4-) + Water | cytosol | 4.2.1.17 | - | -
FACOAL140: fatty-acid--CoA ligase (tetradecanoate) | ATP + Coenzyme A + tetradecanoate (n-C14:0) <=> AMP + Diphosphate + Tetradecanoyl-CoA (n-C14:0CoA) | cytosol | - | 657324.3.peg.2304 or 657324.3.peg.2530 or (657324.3.peg.306 and 657324.3.peg.307) | -
FACOAL160i: C160 Fatty Acid Activation | ATP + Coenzyme A + Hexadecanoate (n-C16:0) => AMP + Palmitoyl-CoA (n-C16:0CoA) + Diphosphate | cytosol | 6.2.1.3 | 657324.3.peg.2304 or 657324.3.peg.2530 or (657324.3.peg.306 and 657324.3.peg.307) | -
FACOAL161: Fatty-Acid- Coenzyme A Ligase (Hexadecenoate) | ATP + Coenzyme A + Hexadecenoate (n-C16:1) <=> AMP + Hexadecenoyl-CoA (n-C16:1CoA) + Diphosphate | cytosol | - | 657324.3.peg.2304 or 657324.3.peg.2530 or (657324.3.peg.306 and 657324.3.peg.307) | -
FACOAL180i: C180 Fatty Acid Activation | ATP + Coenzyme A + octadecanoate (n-C18:0) => AMP + Diphosphate + Stearoyl-CoA (n-C18:0CoA) | cytosol | 6.2.1.3 | 657324.3.peg.2304 or 657324.3.peg.2530 or (657324.3.peg.306 and 657324.3.peg.307) | -
FACOAL181i: C181 Fatty Acid Activation | ATP + Coenzyme A + octadecenoate (n-C18:1) => AMP + Octadecenoyl-CoA (n-C18:1CoA) + Diphosphate | cytosol | 6.2.1.3 | 657324.3.peg.2304 or 657324.3.peg.2530 or (657324.3.peg.306 and 657324.3.peg.307) | -
FACOAL1821: Fatty-Acid- Coenzyme A Ligase | ATP + Coenzyme A + linoleate <=> AMP + linoleic coenzyme A + Diphosphate | cytosol | 6.2.1.3 | - | -
DESAT18_9: Fatty Acyl Coenzyme A Desaturase (N-C18:2CoA -> N-C18:3CoA) | proton + linoleic coenzyme A + Nicotinamide adenine dinucleotide - reduced + O2 => 2 Water + gamma-linolenoyl-CoA(4-) + Nicotinamide adenine dinucleotide | cytosol | - | - | -
FACOAL1832: Fatty-Acid- Coenzyme A Ligase | ATP + Coenzyme A + alpha-linolenate <=> AMP + alpha-Linolenoyl-CoA + Diphosphate | cytosol | 6.2.1.3 | - | -
DESAT18_10: Fatty Acyl Coenzyme A Desaturase (N-C18:2CoA -> N-C18:3CoA) | proton + alpha-Linolenoyl-CoA + Nicotinamide adenine dinucleotide - reduced + O2 => 2 Water + Nicotinamide adenine dinucleotide + stearidonyl coenzyme A | cytosol | - | - | -
FACOAL184: Fatty-Acid- Coenzyme A Ligase | ATP + Coenzyme A + stearidonic acid C18:4, n-3 <=> AMP + Diphosphate + stearidonyl coenzyme A | cytosol | - | - | -
FACOALAI15: fatty-acid--CoA ligase (ANTEISO15) | ATP + Coenzyme A + Fatty acid (Anteiso-C15:0) <=> fa4coa,Anteiso-C15:0 CoA Anteisopentadecanoyl-CoA + AMP + Diphosphate | cytosol | 6.2.1.3 | 657324.3.peg.2304 or 657324.3.peg.2530 or (657324.3.peg.306 and 657324.3.peg.307) | -
FACOALAI17: fatty-acid--CoA ligase (ANTEISO17) | ATP + Coenzyme A + Fatty acid (Anteiso-C17:0) <=> fa12coa,Anteiso-C17:0 CoA Anteisoheptadecanoyl-CoA + AMP + Diphosphate | cytosol | 6.2.1.3 | 657324.3.peg.2304 or 657324.3.peg.2530 or (657324.3.peg.306 and 657324.3.peg.307) | -
FACOALI14: fatty-acid--CoA ligase (ISO14) | ATP + Coenzyme A + Fatty acid (Iso-C14:0) <=> AMP + fa1coa,Iso-C14:0 CoA Isotetradecanoyl-CoA + Diphosphate | cytosol | 6.2.1.3 | 657324.3.peg.2304 or 657324.3.peg.2530 or (657324.3.peg.306 and 657324.3.peg.307) | -
FACOALI15: fatty-acid--CoA ligase (ISO15) | ATP + Coenzyme A + Fatty acid (Iso-C15:0) <=> AMP + fa3coa,Iso-C15:0 CoA Isopentadecanoyl-CoA + Diphosphate | cytosol | 6.2.1.3 | 657324.3.peg.2304 or 657324.3.peg.2530 or (657324.3.peg.306 and 657324.3.peg.307) | -
FACOALI16: fatty-acid--CoA ligase (ISO16) | ATP + Coenzyme A + Fatty acid (iso-C16:0) <=> AMP + fa6coa,Iso-C16:0 CoA Isohexadecanoyl-CoA + Diphosphate | cytosol | 6.2.1.3 | 657324.3.peg.2304 or 657324.3.peg.2530 or (657324.3.peg.306 and 657324.3.peg.307) | -
FACOALI17: fatty-acid--CoA ligase (ISO17) | ATP + Coenzyme A + Fatty acid (Iso-C17:0) <=> AMP + fa11coa, Iso-C17:0 CoA Isoheptadecanoyl-CoA + Diphosphate | cytosol | 6.2.1.3 | 657324.3.peg.2304 or 657324.3.peg.2530 or (657324.3.peg.306 and 657324.3.peg.307) | -
HACD1: 3-hydroxyacyl-CoA dehydrogenase (acetoacetyl-CoA) | Acetoacetyl-CoA + proton + Nicotinamide adenine dinucleotide - reduced <=> (S)-3-hydroxybutanoyl-CoA(4-) + Nicotinamide adenine dinucleotide | cytosol | 1.1.1.35 | 657324.3.peg.3241 | -
HACD2: 3-hydroxyacyl-CoA dehydrogenase (3-oxohexanoyl-CoA) | 3-Oxohexanoyl-CoA + proton + Nicotinamide adenine dinucleotide - reduced <=> (S)-3-Hydroxyhexanoyl-CoA + Nicotinamide adenine dinucleotide | cytosol | 1.1.1.35 | 657324.3.peg.3241 | -
HACD3: 3-hydroxyacyl-CoA dehydrogenase (3-oxooctanoyl-CoA) | 3-Oxooctanoyl-CoA + proton + Nicotinamide adenine dinucleotide - reduced <=> (S)-3-Hydroxyoctanoyl-CoA + Nicotinamide adenine dinucleotide | cytosol | 1.1.1.35 | 657324.3.peg.3241 | -
HACD4: 3-hydroxyacyl-CoA dehydrogenase (3-oxodecanoyl-CoA) | 3-Oxodecanoyl-CoA + proton + Nicotinamide adenine dinucleotide - reduced <=> (S)-3-Hydroxydecanoyl-CoA + Nicotinamide adenine dinucleotide | cytosol | 1.1.1.35 | 657324.3.peg.3241 | -
HACD5: 3-hydroxyacyl-CoA dehydrogenase (3-oxododecanoyl-CoA) | 3-Oxododecanoyl-CoA + proton + Nicotinamide adenine dinucleotide - reduced <=> (S)-3-Hydroxydodecanoyl-CoA + Nicotinamide adenine dinucleotide | cytosol | 1.1.1.35 | 657324.3.peg.3241 | -
HACD6: 3-hydroxyacyl-CoA dehydrogenase (3-oxotetradecanoyl-CoA) | 3-Oxotetradecanoyl-CoA + proton + Nicotinamide adenine dinucleotide - reduced <=> (S)-3-Hydroxytetradecanoyl-CoA + Nicotinamide adenine dinucleotide | cytosol | 1.1.1.35 | 657324.3.peg.3241 | -
HACD7: 3-hydroxyacyl-CoA dehydrogenase (3-oxohexadecanoyl-CoA) | 3-oxopalmitoyl-CoA(4-) + proton + Nicotinamide adenine dinucleotide - reduced <=> (S)-3-Hydroxyhexadecanoyl-CoA + Nicotinamide adenine dinucleotide | cytosol | 1.1.1.35 | 657324.3.peg.3241 | -
HACD9: 3-hydroxyacyl-CoA dehydrogenase (2-Methylacetoacetyl-CoA) | (2S,3S)-3-hydroxy-2-methylbutanoyl-CoA(4-) + Nicotinamide adenine dinucleotide <=> 2-methylacetoacetyl-CoA(4-) + proton + Nicotinamide adenine dinucleotide - reduced | cytosol | 1.1.1.35 | 657324.3.peg.3241 | -
HADPCOADH3: 3-hydroxyadipyl-CoA dehydrogenase (NADH) | (3S)-3-Hydroxyadipyl-CoA + Nicotinamide adenine dinucleotide => proton + Nicotinamide adenine dinucleotide - reduced + 3-Oxoadipyl-CoA | cytosol | 1.1.1.35 | 657324.3.peg.3241 | -
KAS14: beta-ketoacyl-ACP synthase | Acetyl-ACP + proton + Malonyl-[acyl-carrier protein] => acyl carrier protein + Acetoacetyl-ACP + Carbon dioxide | cytosol | 2.3.1.41 | 657324.3.peg.597 and 657324.3.peg.598 and 657324.3.peg.602 | -
3OAR40: 3-oxoacyl-[acyl-carrier-protein] reductase (n-C4:0) | Acetoacetyl-ACP + proton + Nicotinamide adenine dinucleotide phosphate - reduced <=> (3R)-3-Hydroxyacyl-[acyl-carrier protein] + Nicotinamide adenine dinucleotide phosphate | cytosol | 1.1.1.100 | 657324.3.peg.1452 or 657324.3.peg.245 or 657324.3.peg.601 | -
3HAD40: 3-hydroxyacyl-[acyl-carrier-protein] dehydratase (n-C4:0) | (3R)-3-Hydroxyacyl-[acyl-carrier protein] => But-2-enoyl-[acyl-carrier protein] + Water | cytosol | 4.2.1.59 | 657324.3.peg.603 | -

Genes: 657324.3.peg.603, 657324.3.peg.1452, 657324.3.peg.245, 657324.3.peg.601, 657324.3.peg.597, 657324.3.peg.598, 657324.3.peg.602, 657324.3.peg.25, 657324.3.peg.2304, 657324.3.peg.2530, 657324.3.peg.306, 657324.3.peg.307, 657324.3.peg.3241